Fatty acid biosynthesis - Barnesiella viscericola
KEGG pathway bvs00061
Organism: Barnesiella viscericola (Prokaryotes > Bacteria > Bacteroidota > Barnesiella)
Derived from the reference map by orthology, which does not show that the pathway is active here.
Only part of this genome's gene assignments is listed here.
Class: Metabolism > Lipid metabolism

## Fatty acid biosynthesis, elongation (module M00083, complete in this genome)
Step 1: Acetyl-[acyl-carrier protein] + Malonyl-[acyl-carrier protein] => Acetoacetyl-[acp]. Acetyl-[acyl-carrier protein] + Malonyl-[acyl-carrier protein] <=> Acetoacetyl-[acp] + CO2 + Acyl-carrier protein (R04355, EC 2.3.1.179). Catalysed by 3-oxoacyl-[acyl-carrier-protein] synthase II: BARVI_06975.
Step 2: Acetoacetyl-[acp] <=> (3R)-3-Hydroxybutanoyl-[acyl-carrier protein]. (3R)-3-Hydroxybutanoyl-[acyl-carrier protein] + NADP+ <=> Acetoacetyl-[acp] + NADPH + H+ (R04533, EC 1.1.1.100). Catalysed by 3-oxoacyl-[acyl-carrier protein] reductase: BARVI_11365.
Step 3: (3R)-3-Hydroxybutanoyl-[acyl-carrier protein] <=> But-2-enoyl-[acyl-carrier protein]. (3R)-3-Hydroxybutanoyl-[acyl-carrier protein] <=> But-2-enoyl-[acyl-carrier protein] + H2O (R04428, EC 4.2.1.59). Catalysed by UDP-3-O-[3-hydroxymyristoyl] N-acetylglucosamine deacetylase / 3-hydroxyacyl-[acyl-carrier-protein] dehydratase: BARVI_00980.
Step 4: But-2-enoyl-[acyl-carrier protein] <=> Butyryl-[acp]. Butyryl-[acp] + NAD+ <=> But-2-enoyl-[acyl-carrier protein] + NADH + H+ (R04429, EC 1.3.1.9). Catalysed by enoyl-[acyl-carrier protein] reductase I: BARVI_04715. Alternatively: Butyryl-[acp] + NADP+ <=> But-2-enoyl-[acyl-carrier protein] + NADPH + H+ (R04430, EC 1.3.1.10). Catalysed by enoyl-[acyl-carrier protein] reductase I: BARVI_04715.
Step 5: Butyryl-[acp] + Malonyl-[acyl-carrier protein] => 3-Oxohexanoyl-[acp]. Butyryl-[acp] + Malonyl-[acyl-carrier protein] <=> 3-Oxohexanoyl-[acp] + CO2 + Acyl-carrier protein (R04952, EC 2.3.1.179). Catalysed by 3-oxoacyl-[acyl-carrier-protein] synthase II: BARVI_06975.
Step 6: 3-Oxohexanoyl-[acp] <=> (3R)-3-Hydroxyhexanoyl-[acyl-carrier protein]. (3R)-3-Hydroxyhexanoyl-[acyl-carrier protein] + NADP+ <=> 3-Oxohexanoyl-[acp] + NADPH + H+ (R04953, EC 1.1.1.100). Catalysed by 3-oxoacyl-[acyl-carrier protein] reductase: BARVI_11365.
Step 7: (3R)-3-Hydroxyhexanoyl-[acyl-carrier protein] <=> trans-Hex-2-enoyl-[acp]. (3R)-3-Hydroxyhexanoyl-[acyl-carrier protein] <=> trans-Hex-2-enoyl-[acp] + H2O (R04954, EC 4.2.1.59). Catalysed by UDP-3-O-[3-hydroxymyristoyl] N-acetylglucosamine deacetylase / 3-hydroxyacyl-[acyl-carrier-protein] dehydratase: BARVI_00980.
Step 8: trans-Hex-2-enoyl-[acp] <=> Hexanoyl-[acp]. Hexanoyl-[acp] + NAD+ <=> trans-Hex-2-enoyl-[acp] + NADH + H+ (R04955, EC 1.3.1.9). Catalysed by enoyl-[acyl-carrier protein] reductase I: BARVI_04715. Alternatively: Hexanoyl-[acp] + NADP+ <=> trans-Hex-2-enoyl-[acp] + NADPH + H+ (R04956, EC 1.3.1.10). Catalysed by enoyl-[acyl-carrier protein] reductase I: BARVI_04715.
Step 9: Hexanoyl-[acp] + Malonyl-[acyl-carrier protein] => 3-Oxooctanoyl-[acp]. Hexanoyl-[acp] + Malonyl-[acyl-carrier protein] <=> 3-Oxooctanoyl-[acp] + CO2 + Acyl-carrier protein (R04957, EC 2.3.1.179). Catalysed by 3-oxoacyl-[acyl-carrier-protein] synthase II: BARVI_06975.
Step 10: 3-Oxooctanoyl-[acp] <=> (3R)-3-Hydroxyoctanoyl-[acyl-carrier protein]. (3R)-3-Hydroxyoctanoyl-[acyl-carrier protein] + NADP+ <=> 3-Oxooctanoyl-[acp] + NADPH + H+ (R04536, EC 1.1.1.100). Catalysed by 3-oxoacyl-[acyl-carrier protein] reductase: BARVI_11365.
Step 11: (3R)-3-Hydroxyoctanoyl-[acyl-carrier protein] <=> trans-Oct-2-enoyl-[acp]. (3R)-3-Hydroxyoctanoyl-[acyl-carrier protein] <=> trans-Oct-2-enoyl-[acp] + H2O (R04537, EC 4.2.1.59). Catalysed by UDP-3-O-[3-hydroxymyristoyl] N-acetylglucosamine deacetylase / 3-hydroxyacyl-[acyl-carrier-protein] dehydratase: BARVI_00980.
Step 12: trans-Oct-2-enoyl-[acp] <=> Octanoyl-[acp]. Octanoyl-[acp] + NAD+ <=> trans-Oct-2-enoyl-[acp] + NADH + H+ (R04958, EC 1.3.1.9). Catalysed by enoyl-[acyl-carrier protein] reductase I: BARVI_04715. Alternatively: Octanoyl-[acp] + NADP+ <=> trans-Oct-2-enoyl-[acp] + NADPH + H+ (R04959, EC 1.3.1.10). Catalysed by enoyl-[acyl-carrier protein] reductase I: BARVI_04715.
Step 13: Octanoyl-[acp] + Malonyl-[acyl-carrier protein] => 3-Oxodecanoyl-[acp]. Octanoyl-[acp] + Malonyl-[acyl-carrier protein] <=> 3-Oxodecanoyl-[acp] + CO2 + Acyl-carrier protein (R04960, EC 2.3.1.179). Catalysed by 3-oxoacyl-[acyl-carrier-protein] synthase II: BARVI_06975.
Step 14: 3-Oxodecanoyl-[acp] <=> (3R)-3-Hydroxydecanoyl-[acyl-carrier protein]. (3R)-3-Hydroxydecanoyl-[acyl-carrier protein] + NADP+ <=> 3-Oxodecanoyl-[acp] + NADPH (R04534, EC 1.1.1.100). Catalysed by 3-oxoacyl-[acyl-carrier protein] reductase: BARVI_11365.
Step 15: (3R)-3-Hydroxydecanoyl-[acyl-carrier protein] <=> trans-Dec-2-enoyl-[acp]. (3R)-3-Hydroxydecanoyl-[acyl-carrier protein] <=> trans-Dec-2-enoyl-[acp] + H2O (R04535, EC 4.2.1.59). Catalysed by UDP-3-O-[3-hydroxymyristoyl] N-acetylglucosamine deacetylase / 3-hydroxyacyl-[acyl-carrier-protein] dehydratase: BARVI_00980.
Step 16: trans-Dec-2-enoyl-[acp] <=> Decanoyl-[acp]. Decanoyl-[acp] + NAD+ <=> trans-Dec-2-enoyl-[acp] + NADH + H+ (R04961, EC 1.3.1.9). Catalysed by enoyl-[acyl-carrier protein] reductase I: BARVI_04715. Alternatively: Decanoyl-[acp] + NADP+ <=> trans-Dec-2-enoyl-[acp] + NADPH + H+ (R04962, EC 1.3.1.10). Catalysed by enoyl-[acyl-carrier protein] reductase I: BARVI_04715.
Step 17: Decanoyl-[acp] + Malonyl-[acyl-carrier protein] => 3-Oxododecanoyl-[acp]. Decanoyl-[acp] + Malonyl-[acyl-carrier protein] <=> 3-Oxododecanoyl-[acp] + CO2 + Acyl-carrier protein (R04963, EC 2.3.1.179). Catalysed by 3-oxoacyl-[acyl-carrier-protein] synthase II: BARVI_06975.
Step 18: 3-Oxododecanoyl-[acp] <=> (3R)-3-Hydroxydodecanoyl-[acyl-carrier protein]. (3R)-3-Hydroxydodecanoyl-[acyl-carrier protein] + NADP+ <=> 3-Oxododecanoyl-[acp] + NADPH + H+ (R04964, EC 1.1.1.100). Catalysed by 3-oxoacyl-[acyl-carrier protein] reductase: BARVI_11365.
Step 19: (3R)-3-Hydroxydodecanoyl-[acyl-carrier protein] <=> trans-Dodec-2-enoyl-[acp]. (3R)-3-Hydroxydodecanoyl-[acyl-carrier protein] <=> trans-Dodec-2-enoyl-[acp] + H2O (R04965, EC 4.2.1.59). Catalysed by UDP-3-O-[3-hydroxymyristoyl] N-acetylglucosamine deacetylase / 3-hydroxyacyl-[acyl-carrier-protein] dehydratase: BARVI_00980.
Step 20: trans-Dodec-2-enoyl-[acp] <=> Dodecanoyl-[acyl-carrier protein]. Dodecanoyl-[acyl-carrier protein] + NAD+ <=> trans-Dodec-2-enoyl-[acp] + NADH + H+ (R04724, EC 1.3.1.9). Catalysed by enoyl-[acyl-carrier protein] reductase I: BARVI_04715. Alternatively: Dodecanoyl-[acyl-carrier protein] + NADP+ <=> trans-Dodec-2-enoyl-[acp] + NADPH + H+ (R04725, EC 1.3.1.10). Catalysed by enoyl-[acyl-carrier protein] reductase I: BARVI_04715.
Step 21: Dodecanoyl-[acyl-carrier protein] + Malonyl-[acyl-carrier protein] => 3-Oxotetradecanoyl-[acp]. Dodecanoyl-[acyl-carrier protein] + Malonyl-[acyl-carrier protein] <=> 3-Oxotetradecanoyl-[acp] + CO2 + Acyl-carrier protein (R04726, EC 2.3.1.179). Catalysed by 3-oxoacyl-[acyl-carrier-protein] synthase II: BARVI_06975.
Step 22: 3-Oxotetradecanoyl-[acp] <=> (3R)-3-Hydroxytetradecanoyl-[acyl-carrier protein]. (3R)-3-Hydroxytetradecanoyl-[acyl-carrier protein] + NADP+ <=> 3-Oxotetradecanoyl-[acp] + NADPH + H+ (R04566, EC 1.1.1.100). Catalysed by 3-oxoacyl-[acyl-carrier protein] reductase: BARVI_11365.
Step 23: (3R)-3-Hydroxytetradecanoyl-[acyl-carrier protein] <=> trans-Tetradec-2-enoyl-[acp]. (3R)-3-Hydroxytetradecanoyl-[acyl-carrier protein] <=> trans-Tetradec-2-enoyl-[acp] + H2O (R04568, EC 4.2.1.59). Catalysed by UDP-3-O-[3-hydroxymyristoyl] N-acetylglucosamine deacetylase / 3-hydroxyacyl-[acyl-carrier-protein] dehydratase: BARVI_00980.
Step 24: trans-Tetradec-2-enoyl-[acp] <=> Tetradecanoyl-[acp]. Tetradecanoyl-[acp] + NAD+ <=> trans-Tetradec-2-enoyl-[acp] + NADH + H+ (R04966, EC 1.3.1.9). Catalysed by enoyl-[acyl-carrier protein] reductase I: BARVI_04715. Alternatively: Tetradecanoyl-[acp] + NADP+ <=> trans-Tetradec-2-enoyl-[acp] + NADPH + H+ (R04967, EC 1.3.1.10). Catalysed by enoyl-[acyl-carrier protein] reductase I: BARVI_04715.
Step 25: Tetradecanoyl-[acp] + Malonyl-[acyl-carrier protein] => 3-Oxohexadecanoyl-[acp]. Tetradecanoyl-[acp] + Malonyl-[acyl-carrier protein] <=> 3-Oxohexadecanoyl-[acp] + CO2 + Acyl-carrier protein (R04968, EC 2.3.1.179). Catalysed by 3-oxoacyl-[acyl-carrier-protein] synthase II: BARVI_06975.
Step 26: 3-Oxohexadecanoyl-[acp] <=> (3R)-3-Hydroxypalmitoyl-[acyl-carrier protein]. (3R)-3-Hydroxypalmitoyl-[acyl-carrier protein] + NADP+ <=> 3-Oxohexadecanoyl-[acp] + NADPH + H+ (R04543, EC 1.1.1.100). Catalysed by 3-oxoacyl-[acyl-carrier protein] reductase: BARVI_11365.
Step 27: (3R)-3-Hydroxypalmitoyl-[acyl-carrier protein] <=> trans-Hexadec-2-enoyl-[acp]. (3R)-3-Hydroxypalmitoyl-[acyl-carrier protein] <=> trans-Hexadec-2-enoyl-[acp] + H2O (R04544, EC 4.2.1.59). Catalysed by UDP-3-O-[3-hydroxymyristoyl] N-acetylglucosamine deacetylase / 3-hydroxyacyl-[acyl-carrier-protein] dehydratase: BARVI_00980.
Step 28: trans-Hexadec-2-enoyl-[acp] <=> Hexadecanoyl-[acp]. Hexadecanoyl-[acp] + NAD+ <=> trans-Hexadec-2-enoyl-[acp] + NADH + H+ (R04969, EC 1.3.1.9). Catalysed by enoyl-[acyl-carrier protein] reductase I: BARVI_04715. Alternatively: Hexadecanoyl-[acp] + NADP+ <=> trans-Hexadec-2-enoyl-[acp] + NADPH + H+ (R04970, EC 1.3.1.10). Catalysed by enoyl-[acyl-carrier protein] reductase I: BARVI_04715.

## Fatty acid biosynthesis, initiation (module M00082, partly present)
Step 1: Acetyl-CoA <=> Malonyl-CoA. Reaction R00742.
Step 2: Malonyl-CoA => Malonyl-[acyl-carrier protein]. Malonyl-CoA + Acyl-carrier protein <=> CoA + Malonyl-[acyl-carrier protein] (R01626, EC 2.3.1.39). Catalysed by [acyl-carrier-protein] S-malonyltransferase: BARVI_04345.
Step 3: From the substrate of step 1: Acetyl-CoA => Acetyl-[acyl-carrier protein]. Reaction R01624.
Step 4: Acetyl-[acyl-carrier protein] + Malonyl-[acyl-carrier protein] => Acetoacetyl-[acp]. Reaction R04355 (BARVI_06975), as in step 1 of module M00083.
  Alternative to steps 3-4: Acetyl-CoA + Malonyl-[acyl-carrier protein] => Acetoacetyl-[acp]. Acetyl-CoA + Malonyl-[acyl-carrier protein] <=> Acetoacetyl-[acp] + CoA + CO2 (R10707, EC 2.3.1.180). Catalysed by 3-oxoacyl-[acyl-carrier-protein] synthase III: BARVI_06375.

## Further reactions
  Hexadecanoic acid => Palmitoyl-CoA. ATP + Hexadecanoic acid + CoA <=> AMP + Palmitoyl-CoA + Diphosphate (R01280, EC 6.2.1.3). Catalysed by long-chain-fatty-acid---CoA ligase: BARVI_01640, BARVI_08220, BARVI_09235.
  Acyl-[acyl-carrier protein] + Malonyl-[acyl-carrier protein] => 3-Oxoacyl-[acyl-carrier protein]. Acyl-[acyl-carrier protein] + Malonyl-[acyl-carrier protein] <=> 3-Oxoacyl-[acyl-carrier protein] + CO2 + Acyl-carrier protein (R02768, EC 2.3.1.179). Catalysed by 3-oxoacyl-[acyl-carrier-protein] synthase II: BARVI_06975.
  3-Oxoacyl-[acyl-carrier protein] <=> (3R)-3-Hydroxyacyl-[acyl-carrier protein]. (3R)-3-Hydroxyacyl-[acyl-carrier protein] + NADP+ <=> 3-Oxoacyl-[acyl-carrier protein] + NADPH + H+ (R02767, EC 1.1.1.100). Catalysed by 3-oxoacyl-[acyl-carrier protein] reductase: BARVI_11365.
  (3R)-3-Hydroxyacyl-[acyl-carrier protein] <=> trans-2,3-Dehydroacyl-[acyl-carrier protein]. (3R)-3-Hydroxyacyl-[acyl-carrier protein] <=> trans-2,3-Dehydroacyl-[acyl-carrier protein] + H2O (R10208, EC 4.2.1.59). Catalysed by UDP-3-O-[3-hydroxymyristoyl] N-acetylglucosamine deacetylase / 3-hydroxyacyl-[acyl-carrier-protein] dehydratase: BARVI_00980.
  trans-2,3-Dehydroacyl-[acyl-carrier protein] <=> Acyl-[acyl-carrier protein]. Acyl-[acyl-carrier protein] + NAD+ <=> trans-2,3-Dehydroacyl-[acyl-carrier protein] + NADH + H+ (R01403, EC 1.3.1.9). Catalysed by enoyl-[acyl-carrier protein] reductase I: BARVI_04715.
  trans-2,3-Dehydroacyl-[acyl-carrier protein] <=> Acyl-[acyl-carrier protein]. Acyl-[acyl-carrier protein] + NADP+ <=> trans-2,3-Dehydroacyl-[acyl-carrier protein] + NADPH + H+ (R01404, EC 1.3.1.10). Catalysed by enoyl-[acyl-carrier protein] reductase I: BARVI_04715.
  Hexadecanoyl-[acp] + Malonyl-[acyl-carrier protein] => 3-Oxostearoyl-[acp]. Hexadecanoyl-[acp] + Malonyl-[acyl-carrier protein] <=> 3-Oxostearoyl-[acp] + Acyl-carrier protein + CO2 (R07762, EC 2.3.1.179). Catalysed by 3-oxoacyl-[acyl-carrier-protein] synthase II: BARVI_06975.
  3-Oxostearoyl-[acp] <=> (3R)-3-Hydroxyoctadecanoyl-[acyl-carrier protein]. 3-Oxostearoyl-[acp] + NADPH + H+ <=> (3R)-3-Hydroxyoctadecanoyl-[acyl-carrier protein] + NADP+ (R07763, EC 1.1.1.100). Catalysed by 3-oxoacyl-[acyl-carrier protein] reductase: BARVI_11365.
  (2E)-Octadecenoyl-[acp] <=> Octadecanoyl-[acyl-carrier protein]. (2E)-Octadecenoyl-[acp] + NADH + H+ <=> Octadecanoyl-[acyl-carrier protein] + NAD+ (R07765, EC 1.3.1.9). Catalysed by enoyl-[acyl-carrier protein] reductase I: BARVI_04715.
  Long-chain fatty acid => Long-chain acyl-CoA. ATP + Long-chain fatty acid + CoA <=> AMP + Diphosphate + Long-chain acyl-CoA (R00390, EC 6.2.1.3). Catalysed by long-chain-fatty-acid---CoA ligase: BARVI_01640, BARVI_08220, BARVI_09235.

## Modules complete in this genome
  beta-Oxidation, acyl-CoA synthesis (M00086)
  Fatty acid biosynthesis, elongation (M00083)
